MapMan bin: Cytoskeleton organisation > microfilament network > actin polymerisation > SCAR/WAVE ARP2/3-activating complex > component PIROGI
Species: Oryza sativa Kitaake
Database: MapMan bin assignment (PLAZA 5.0)
Identifier: 20.2.2.2.1
Parent bin: Cytoskeleton organisation > microfilament network > actin polymerisation > SCAR/WAVE ARP2/3-activating complex

Genes assigned to this bin (1):
- OsKitaake03g035600
